FMN biosynthesis in Candidatus Syntropharchaeum butanivorans

Class: Cofactor biosynthesis. Proteins placed by automatic annotation (unreviewed entries).

Sub-pathway: FMN from riboflavin (CTP route)
Step 1 of 1: CTP-dependent riboflavin kinase (EC 2.7.1.161). Genes: ribK (SBU_000137, A0A1F2P6Q5)
  riboflavin + CTP = CDP + FMN + H(+) [RHEA:25021]
